AGORA2 Yersinia kristensenii Y231: Inositol phosphate metabolism
Organism: Yersinia kristensenii Y231
8 reactions and 5 genes.

1. 2-Inosose dehydratase (2INSD), EC 4.2.1.44
   2-Inosose -> D-2,3-Diketo 4-deoxy-epi-inositol + H2O  (cytosol)
   Genes: Yersinia_kristensenii_Y231__.RAST.CDS.2436

2. D-2,3-Diketo 4-deoxy-epi-inositol dehydratase (DKDID), EC 3.7.1
   D-2,3-Diketo 4-deoxy-epi-inositol + H2O -> 2-deoxy-5-keto-D-gluconic acid + H+  (cytosol)
   Genes: Yersinia_kristensenii_Y231__.RAST.CDS.2439

3. 5-deoxy-glucuronate isomerase (EC 5.3.1.-) (5DGCLURI), EC 5.3.1.30
   5-Deoxy glucuronic acid <-> 2-deoxy-5-keto-D-gluconic acid  (cytosol)
   Genes: Yersinia_kristensenii_Y231__.RAST.CDS.2442

4. 2-Deoxy-5-Keto-D-gluconate kinase (D5KGK), EC 2.7.1.92
   ATP + 2-deoxy-5-keto-D-gluconic acid -> ADP + 6-phosphonato-5-dehydro-2-deoxy-D-gluconate(3-) + H+  (cytosol)
   Genes: Yersinia_kristensenii_Y231__.RAST.CDS.2440 and Yersinia_kristensenii_Y231__.RAST.CDS.2442

5. D-2,3-Dikety 4-deoxy-epi-inisitol dehydratase (DKDID2), EC 3.7.1.22
   D-2,3-Diketo 4-deoxy-epi-inositol + H2O -> 5-Deoxy glucuronic acid + H+  (cytosol)
   Genes: Yersinia_kristensenii_Y231__.RAST.CDS.2439

6. Myo-Inositol 1-Phosphatase (MI1PP), EC 3.1.3.25
   H2O + 1D-myo-inositol 1-phosphate(2-) -> myo-inositol + phosphate  (cytosol)
   Genes: Yersinia_kristensenii_Y231__.RAST.CDS.1526

7. Myo-Inositol 3-Phosphatase (MI3PP), EC 3.1.3.25
   H2O + 1D-myo-inositol 3-phosphate(2-) -> myo-inositol + phosphate  (cytosol)
   Genes: Yersinia_kristensenii_Y231__.RAST.CDS.1526

8. Myo-Inositol 4-Phosphatase (MI4PP), EC 3.1.3.25
   H2O + 1D-myo-inositol 4-phosphate(2-) -> myo-inositol + phosphate  (cytosol)
   Genes: Yersinia_kristensenii_Y231__.RAST.CDS.1526